IMP biosynthesis via salvage pathway in Streptomyces tirandamycinicus

Class: Purine metabolism. Proteins placed by automatic annotation (unreviewed entries).

Sub-pathway: IMP from hypoxanthine
Step 1 of 1: hypoxanthine phosphoribosyltransferase (EC 2.4.2.8). Genes: hpt (DDW44_16770, A0A2S1SV41)
  GMP + diphosphate = guanine + 5-phospho-alpha-D-ribose 1-diphosphate [RHEA:25424]
  IMP + diphosphate = hypoxanthine + 5-phospho-alpha-D-ribose 1-diphosphate [RHEA:17973]
